Path2Models BMID000000142377: Isoquinoline alkaloid biosynthesis
Organism: Encephalitozoon intestinalis (strain ATCC 50506)
2 reactions and 1 gene.
The model assigns no subsystems; reactions are grouped by the KEGG pathway of their KEGG reaction, so a group may be only a fragment of its pathway. Arrows are two-way because the pipeline did not curate directions.

- H2O + dopamine + NAD(+) ⇌ H(+) + NADH(2-) + dioxygen + tyramine in the intracellular. Monophenol,L-dopa:oxygen oxidoreductase (EC 1.14.13.-, 1.14.18.1), encoded by Eint_101560. KEGG R02383.
- dioxygen + 2 L-tyrosine zwitterion ⇌ 2 L-dopa zwitterion in the intracellular. 1,2-Benzenediol:oxygen oxidoreductase (EC 1.10.3.1, 1.14.18.1), encoded by Eint_101560. KEGG R00031, R00731.